A KEGG organism pathway
Organism: Phascolarctos cinereus (koala) (Eukaryotes > Animals > Mammals > other Metatheria)
Projected from a reference pathway through KEGG orthologs, so not all of it need apply to this organism.

## Interactions and regulation (reference wiring, genes placed by orthology)
- TNF activates TNFRSF1A.
- TNFRSF1A indirectly activates NFKB1/RELA.
- NFKB1/RELA induces expression of IL6.
- IL6 activates IL6R.
- IL6R indirectly induces expression of SOCS3.
- SOCS3 inhibits IRS1/IRS4/IRS2.
- IRS1/IRS4/IRS2 activates PIK3CD group (PIK3CD, PIK3CA, PIK3CB, PIK3R3, PIK3R1, PIK3R2).
- PIK3CD group indirectly activates AKT2/AKT1/AKT3.
- AKT2/AKT1/AKT3 inhibits GSK3A/GSK3B by phosphorylation.
- INS activates INSR.
- INSR activates IRS1/IRS4/IRS2.
- LEP activates LEPR.
- LEPR indirectly activates PRKAA2 group (PRKAA2, PRKAA1, PRKAB2, PRKAB1, PRKAG1, PRKAG3, PRKAG2).
- D-Glucose activates MLXIP/MLX/MLXIPL.
- MLXIP/MLX/MLXIPL induces expression of PKLR.
- NR1H3 binds RXRA.
- The complex of NR1H3 + RXRA induces expression of SREBF1.
- ADIPOQ activates ADIPOR2/ADIPOR1.
- ADIPOQ indirectly activates PPARA.
- ADIPOR2/ADIPOR1 indirectly activates PRKAA2 group.
- PPARA binds RXRA.
- Fatty acid indirectly activates PPARA, CDC42, RAC1, TNF, ERN1 and EIF2AK3.
- Fatty acid activates FASLG.
- TNF indirectly activates MAPK10/MAPK8/MAPK9.
- MAPK10/MAPK8/MAPK9 activates ITCH by phosphorylation.
- ITCH indirectly activates CASP8.
- CASP8 activates BID.
- BID indirectly activates CYCS group (CYCS, 110203137 [CYC], 110218003 [CYC], 110218411 [CYC]).
- CYCS group indirectly activates CASP3 and CASP7.
- RAC1 activates MAP3K11.
- MAP3K11 indirectly activates MAPK10/MAPK8/MAPK9.
- MAPK10/MAPK8/MAPK9 activates FOS/JUN.
- CDC42 activates MAP3K11.
- EIF2AK3 phosphorylates EIF2S1.
- EIF2S1 activates ATF4.
- ATF4 activates DDIT3.
- DDIT3 activates BCL2L11.
- BCL2L11 activates BAX.
- ERN1 activates TRAF2 and XBP1.
- XBP1 induces expression of CEBPA.
- TRAF2 activates MAP3K5 and IKBKB.
- MAP3K5 activates MAPK10/MAPK8/MAPK9.
- IKBKB activates NFKB1/RELA.
- NFKB1/RELA induces expression of IL1A/IL1B and TNF.
- FASLG activates FAS.
- FAS indirectly activates CASP8.

## Genes
- SDHA (110207921): succinate dehydrogenase [ubiquinone] flavoprotein subunit, mitochondrial isoform X1 [K00234; EC 1.3.5.1]
- SDHB (110198439): succinate dehydrogenase [ubiquinone] iron-sulfur subunit, mitochondrial [K00235; EC 1.3.5.1]
- SDHC (110197971): succinate dehydrogenase cytochrome b560 subunit, mitochondrial isoform X1 [K00236]
- UQCRFS1 (110207439): ubiquinol-cytochrome c reductase iron-sulfur subunit [K00411; EC 7.1.1.8]
- CYTB (4108299): cytochrome b [K00412]
- CYC1 (110214368): ubiquinol-cytochrome c reductase cytochrome c1 subunit [K00413]
- UQCRC1 (110217023): ubiquinol-cytochrome c reductase core subunit 1 [K00414]
- UQCRC2 (110193476): ubiquinol-cytochrome c reductase core subunit 2 [K00415]
- UQCRH (110209299): ubiquinol-cytochrome c reductase subunit 6 [K00416]
- UQCRB (110195910): ubiquinol-cytochrome c reductase subunit 7 [K00417]
- UQCRQ (110211695): ubiquinol-cytochrome c reductase subunit 8 [K00418]
- 110201223: ubiquinol-cytochrome c reductase subunit 9 [K00419]
- UQCR10 (110215249): ubiquinol-cytochrome c reductase subunit 9 [K00419]
- UQCR11 (110223452): ubiquinol-cytochrome c reductase subunit 10 [K00420]
- PIK3CD (110199476): phosphatidylinositol 4,5-bisphosphate 3-kinase catalytic subunit delta isoform [K00922; EC 2.7.1.153]
- PIK3CA (110204454): phosphatidylinositol 4,5-bisphosphate 3-kinase catalytic subunit alpha isoform [K00922; EC 2.7.1.153]
- PIK3CB (110208219): phosphatidylinositol 4,5-bisphosphate 3-kinase catalytic subunit beta isoform isoform X1 [K00922; EC 2.7.1.153]
- BAX (110219776): apoptosis regulator BAX [K02159]
- CASP3 (110222594): caspase-3 [K02187; EC 3.4.22.56]
- COX1 (4108296): cytochrome c oxidase subunit I [K02256; EC 7.1.1.9]
- COX2 (4108297): cytochrome c oxidase subunit II [K02261]
- COX3 (4108298): cytochrome c oxidase subunit III [K02262]
- COX4I1 (110210342): cytochrome c oxidase subunit 4 [K02263]
- COX4I2 (110211413): cytochrome c oxidase subunit 4 [K02263]
- COX5A (110213939): cytochrome c oxidase subunit 5a [K02264]
- COX5B (110206557): cytochrome c oxidase subunit 5b [K02265]
- 110221912: cytochrome c oxidase subunit 5b [K02265]
- COX6A2 (110220457): cytochrome c oxidase subunit 6a [K02266]
- COX6A1 (110222749): cytochrome c oxidase subunit 6a [K02266]
- COX6B1 (110202014): cytochrome c oxidase subunit 6b [K02267]
- COX6B2 (110219939): cytochrome c oxidase subunit 6b [K02267]
- COX6C (110196119): cytochrome c oxidase subunit 6c [K02268]
- 110202023: cytochrome c oxidase subunit 7a [K02270]
- 110202034: cytochrome c oxidase subunit 7a [K02270]
- COX7A2 (110217707): cytochrome c oxidase subunit 7a [K02270]
- COX7A2L (110218562): cytochrome c oxidase subunit 7a [K02270]
- COX7B (110193034): cytochrome c oxidase subunit 7b [K02271]
- COX7C (110222825): cytochrome c oxidase subunit 7c [K02272]
- COX8A (110223582): cytochrome c oxidase subunit 8 [K02273]
- NFKB1 (110209686): LOW QUALITY PROTEIN: nuclear factor NF-kappa-B p105 subunit [K02580]
- PIK3R3 (110209293): phosphatidylinositol 3-kinase regulatory subunit gamma [K02649]
- PIK3R1 (110216530): phosphatidylinositol 3-kinase regulatory subunit alpha isoform X1 [K02649]
- PIK3R2 (110223395): phosphatidylinositol 3-kinase regulatory subunit beta [K02649]
- GSK3B (110208073): glycogen synthase kinase-3 beta isoform X1 [K03083; EC 2.7.11.26]
- TNF (110199397): tumor necrosis factor [K03156]
- TNFRSF1A (110213819): tumor necrosis factor receptor superfamily member 1A [K03158]
- TRAF2 (110205309): TNF receptor-associated factor 2 isoform X1 [K03173; EC 2.3.2.27]
- EIF2S1 (110220599): eukaryotic translation initiation factor 2 subunit 1 [K03237]
- NDUFS1 (110198504): NADH-ubiquinone oxidoreductase 75 kDa subunit, mitochondrial [K03934; EC 7.1.1.2]
- NDUFS2 (110197936): LOW QUALITY PROTEIN: NADH dehydrogenase [ubiquinone] iron-sulfur protein 2, mitochondrial [K03935; EC 7.1.1.2]
- NDUFS3 (110224032): NADH dehydrogenase [ubiquinone] iron-sulfur protein 3, mitochondrial [K03936; EC 7.1.1.2]
- 110213343: NADH dehydrogenase (ubiquinone) Fe-S protein 4 [K03937]
- NDUFS4 (110216203): NADH dehydrogenase [ubiquinone] iron-sulfur protein 4, mitochondrial [K03937]
- NDUFS5 (110206320): NADH dehydrogenase [ubiquinone] iron-sulfur protein 5 [K03938]
- 110198946: NADH dehydrogenase (ubiquinone) Fe-S protein 6 [K03939]
- NDUFS6 (110201212): LOW QUALITY PROTEIN: NADH dehydrogenase [ubiquinone] iron-sulfur protein 6, mitochondrial [K03939]
- NDUFS7 (110223462): NADH dehydrogenase [ubiquinone] iron-sulfur protein 7, mitochondrial isoform X1 [K03940; EC 7.1.1.2]
- NDUFS8 (110195346): NADH dehydrogenase [ubiquinone] iron-sulfur protein 8, mitochondrial [K03941; EC 7.1.1.2]
- NDUFV1 (110195468): LOW QUALITY PROTEIN: NADH dehydrogenase [ubiquinone] flavoprotein 1, mitochondrial [K03942; EC 7.1.1.2]
- NDUFV2 (110207769): LOW QUALITY PROTEIN: NADH dehydrogenase [ubiquinone] flavoprotein 2, mitochondrial [K03943; EC 7.1.1.2]
- NDUFV3 (110199159): NADH dehydrogenase [ubiquinone] flavoprotein 3, mitochondrial [K03944]
- 110196432: NADH dehydrogenase (ubiquinone) 1 alpha subcomplex subunit 1 [K03945]
- NDUFA1 (110200038): NADH dehydrogenase [ubiquinone] 1 alpha subcomplex subunit 1 [K03945]
- NDUFA2 (110220951): NADH dehydrogenase [ubiquinone] 1 alpha subcomplex subunit 2 [K03946]
- NDUFA3 (110219908): NADH dehydrogenase [ubiquinone] 1 alpha subcomplex subunit 3 [K03947]
- COXFA4L2 (110210967): NADH dehydrogenase [ubiquinone] 1 alpha subcomplex subunit 4-like 2 [K03948]
- COXFA4 (110217602): cytochrome c oxidase subunit NDUFA4 [K03948]
- NDUFA5 (110194181): NADH dehydrogenase [ubiquinone] 1 alpha subcomplex subunit 5 [K03949]
- NDUFA6 (110205861): NADH dehydrogenase [ubiquinone] 1 alpha subcomplex subunit 6 [K03950]
- NDUFA7 (110202106): NADH dehydrogenase [ubiquinone] 1 alpha subcomplex subunit 7 [K03951]
- NDUFA8 (110194955): NADH dehydrogenase [ubiquinone] 1 alpha subcomplex subunit 8 [K03952]
- NDUFA9 (110218727): NADH dehydrogenase [ubiquinone] 1 alpha subcomplex subunit 9, mitochondrial [K03953]
- NDUFA10 (110198841): NADH dehydrogenase [ubiquinone] 1 alpha subcomplex subunit 10, mitochondrial [K03954]
- NDUFAB1 (110214596): acyl carrier protein, mitochondrial [K03955]
- NDUFA11 (110197455): NADH dehydrogenase [ubiquinone] 1 alpha subcomplex subunit 11 [K03956]
- NDUFB1 (110204385): NADH dehydrogenase [ubiquinone] 1 beta subcomplex subunit 1 [K03957]
- NDUFB2 (110216136): NADH dehydrogenase [ubiquinone] 1 beta subcomplex subunit 2, mitochondrial [K03958]
- NDUFB3 (110197231): NADH dehydrogenase [ubiquinone] 1 beta subcomplex subunit 3 [K03959]
- NDUFB4 (110208079): NADH dehydrogenase [ubiquinone] 1 beta subcomplex subunit 4 [K03960]
- NDUFB5 (110204606): NADH dehydrogenase [ubiquinone] 1 beta subcomplex subunit 5, mitochondrial [K03961]
- NDUFB6 (110200844): NADH dehydrogenase [ubiquinone] 1 beta subcomplex subunit 6 [K03962]
- NDUFB7 (110203437): NADH dehydrogenase [ubiquinone] 1 beta subcomplex subunit 7 [K03963]
- NDUFB8 (110194368): NADH dehydrogenase [ubiquinone] 1 beta subcomplex subunit 8, mitochondrial isoform X1 [K03964]
- NDUFB9 (110193323): NADH dehydrogenase [ubiquinone] 1 beta subcomplex subunit 9 [K03965]
- NDUFB10 (110222053): NADH dehydrogenase [ubiquinone] 1 beta subcomplex subunit 10 [K03966]
- NDUFC1 (110194911): NADH dehydrogenase [ubiquinone] 1 subunit C1, mitochondrial [K03967]
- ATF4 (110205802): cyclic AMP-dependent transcription factor ATF-4 [K04374]
- FOS (110208312): proto-oncogene c-Fos [K04379]
- IL1A (110192428): interleukin-1 alpha [K04383]
- FASLG (110197002): tumor necrosis factor ligand superfamily member 6 [K04389]
- FAS (110198951): tumor necrosis factor receptor superfamily member 6 [K04390]
- RAC1 (110193513): ras-related C3 botulinum toxin substrate 1 isoform X1 [K04392]
- CDC42 (110206033): cell division control protein 42 homolog isoform X1 [K04393]
- CASP7 (110209601): caspase-7 [K04397; EC 3.4.22.60]
- CASP8 (110197193): caspase-8 [K04398; EC 3.4.22.61]
- MAP3K11 (110195402): mitogen-activated protein kinase kinase kinase 11 [K04419; EC 2.7.11.25]
- MAP3K5 (110208922): mitogen-activated protein kinase kinase kinase 5 [K04426; EC 2.7.11.25]
- MAPK10 (110209710): mitogen-activated protein kinase 10 isoform X1 [K04440; EC 2.7.11.24]
- MAPK8 (110215514): mitogen-activated protein kinase 8 isoform X1 [K04440; EC 2.7.11.24]
- MAPK9 (110216709): mitogen-activated protein kinase 9 isoform X1 [K04440; EC 2.7.11.24]
- MAPK11 (110205920): LOW QUALITY PROTEIN: mitogen-activated protein kinase 11 [K04441; EC 2.7.11.24]
- MAPK12 (110205921): mitogen-activated protein kinase 12 isoform X1 [K04441; EC 2.7.11.24]
- MAPK13 (110217326): mitogen-activated protein kinase 13 [K04441; EC 2.7.11.24]
- MAPK14 (110217327): mitogen-activated protein kinase 14 isoform X1 [K04441; EC 2.7.11.24]
- JUN (110212948): transcription factor AP-1 [K04448]
- DDIT3 (110210977): DNA damage-inducible transcript 3 protein [K04452]
- AKT2 (110202713): RAC-beta serine/threonine-protein kinase [K04456; EC 2.7.11.1]
- AKT1 (110203042): LOW QUALITY PROTEIN: RAC-alpha serine/threonine-protein kinase [K04456; EC 2.7.11.1]
- AKT3 (110205475): RAC-gamma serine/threonine-protein kinase isoform X1 [K04456; EC 2.7.11.1]
- IL1B (110192539): interleukin-1 beta [K04519]
- INS (110197190): insulin [K04526]
- INSR (110203364): insulin receptor isoform X1 [K04527; EC 2.7.10.1]
- SOCS3 (110193931): suppressor of cytokine signaling 3 [K04696]
- BID (110218747): BH3-interacting domain death agonist [K04726]
- RELA (110195563): transcription factor p65 isoform X1 [K04735]
- IL6R (110211977): interleukin-6 receptor subunit alpha [K05055]
- LEPR (110212977): leptin receptor [K05062]
- IL6 (110213115): interleukin-6 [K05405]
- LEP (110219143): leptin [K05424]
- ITCH (110216682): E3 ubiquitin-protein ligase Itchy homolog [K05632; EC 2.3.2.26]
- IRS4 (110194742): insulin receptor substrate 2 [K07187]
- IRS2 (110196696): insulin receptor substrate 2 [K07187]
- SREBF1 (110194787): LOW QUALITY PROTEIN: sterol regulatory element-binding protein 1 [K07197]
- PRKAA2 (110201331): 5'-AMP-activated protein kinase catalytic subunit alpha-2 isoform X1 [K07198; EC 2.7.11.31]
- PRKAA1 (110215066): 5'-AMP-activated protein kinase catalytic subunit alpha-1 [K07198; EC 2.7.11.31]
- PRKAB2 (110219773): 5'-AMP-activated protein kinase, regulatory beta subunit [K07199]
- PRKAB1 (110222786): 5'-AMP-activated protein kinase, regulatory beta subunit [K07199]
- PRKAG1 (110194046): 5'-AMP-activated protein kinase, regulatory gamma subunit [K07200]
- PRKAG3 (110219430): 5'-AMP-activated protein kinase, regulatory gamma subunit [K07200]
- PRKAG2 (110223904): 5'-AMP-activated protein kinase, regulatory gamma subunit [K07200]
- IKBKB (110196387): inhibitor of nuclear factor kappa-B kinase subunit beta isoform X1 [K07209; EC 2.7.11.10]
- PPARA (110201648): peroxisome proliferator-activated receptor alpha isoform X1 [K07294]
- ADIPOQ (110221313): adiponectin [K07296]
- ADIPOR2 (110218741): adiponectin receptor [K07297]
- ADIPOR1 (110219592): adiponectin receptor [K07297]
- CYP2E1 (110214053): cytochrome P450 2E1 [K07415; EC 1.14.14.-]
- RXRA (110205364): retinoic acid receptor RXR-alpha isoform X1 [K08524]
- PPARG (110204887): peroxisome proliferator-activated receptor gamma isoform X1 [K08530]
- NR1H3 (110223918): oxysterols receptor LXR-alpha isoform X1 [K08536]
- 110203137: cytochrome c [K08738]
- CYCS (110213139): cytochrome c [K08738]
- 110218003: cytochrome c [K08738]
- 110218411: cytochrome c [K08738]
- GSK3A (110219712): glycogen synthase kinase 3 alpha [K08822; EC 2.7.11.26]
- ERN1 (110219285): serine/threonine-protein kinase/endoribonuclease IRE1 isoform X1 [K08852; EC 2.7.11.1, 3.1.26.-]
- EIF2AK3 (110202783): eukaryotic translation initiation factor 2-alpha kinase 3 [K08860; EC 2.7.11.1]
- XBP1 (110215243): LOW QUALITY PROTEIN: X-box-binding protein 1 [K09027]
- CEBPA (110207402): CCAAT/enhancer-binding protein alpha [K09055]
- MLXIP (110196784): MLX-interacting protein [K09113]
- MLX (110198398): max-like protein X [K09113]
- MLXIPL (110221240): carbohydrate-responsive element-binding protein isoform X1 [K09113]
- CXCL8 (110209794): interleukin-8-like isoform X1 [K10030]
- NDUFB11 (110217509): LOW QUALITY PROTEIN: NADH dehydrogenase [ubiquinone] 1 beta subcomplex subunit 11, mitochondrial [K11351]
- NDUFA12 (110221795): NADH dehydrogenase [ubiquinone] 1 alpha subcomplex subunit 12 [K11352]
- NDUFA13 (110196178): NADH dehydrogenase [ubiquinone] 1 alpha subcomplex subunit 13 [K11353]
- PKLR (110211952): pyruvate kinase PKLR isoform X1 [K12406; EC 2.7.1.40]
- TGFB1 (110202366): transforming growth factor beta-1 [K13375]
- IRS1 (110200253): insulin receptor substrate 1 [K16172]
- BCL2L11 (110209301): bcl-2-like protein 11 isoform X1 [K16341]

This pathway is Non-alcoholic fatty liver disease - Phascolarctos cinereus (koala).
KEGG pathway pcw04932
Class: Human Diseases > Endocrine and metabolic disease
